Pathway: Arginine and proline metabolism - Flavobacterium azooxidireducens
KEGG pathway faz00330
Organism: Flavobacterium azooxidireducens (Prokaryotes > Bacteria > Bacteroidota > Flavobacterium)
Derived from the reference map by orthology, which does not show that the pathway is active here.
Class: Metabolism > Amino acid metabolism

Proline metabolism (module M00972, complete in this genome)
1) L-Ornithine <=> L-Glutamate 5-semialdehyde. L-Ornithine + 2-Oxoglutarate <=> L-Glutamate 5-semialdehyde + L-Glutamate (R00667, EC 2.6.1.13). Catalysed by ornithine--oxo-acid transaminase: rocD (M0M57_11500).
2) L-Glutamate 5-semialdehyde <=> (S)-1-Pyrroline-5-carboxylate. L-Glutamate 5-semialdehyde <=> (S)-1-Pyrroline-5-carboxylate + H2O (R03314). Non-enzymatic.
3) (S)-1-Pyrroline-5-carboxylate <=> L-Proline. L-Proline + NAD+ <=> (S)-1-Pyrroline-5-carboxylate + NADH + H+ (R01248, EC 1.5.1.2). Catalysed by pyrroline-5-carboxylate reductase: proC (M0M57_05270). Alternatively: L-Proline + NADP+ <=> (S)-1-Pyrroline-5-carboxylate + NADPH + H+ (R01251, EC 1.5.1.2). Catalysed by pyrroline-5-carboxylate reductase: proC.
4) L-Proline => (S)-1-Pyrroline-5-carboxylate. L-Proline + Quinone <=> (S)-1-Pyrroline-5-carboxylate + Hydroquinone (R01253, EC 1.5.5.2). Catalysed by proline dehydrogenase: M0M57_00970.

Polyamine biosynthesis, arginine => agmatine => putrescine => spermidine (module M00133, partly present)
1) L-Arginine => Agmatine. L-Arginine <=> Agmatine + CO2 (R00566, EC 4.1.1.19). Catalysed by arginine decarboxylase: M0M57_00980.
2) Agmatine => Putrescine. Agmatine + H2O <=> Putrescine + Urea (R01157, EC 3.5.3.11). Catalysed by agmatinase: M0M57_03110.
3) New starting compound: S-Adenosyl-L-methionine => S-Adenosylmethioninamine. Reaction R00178. No gene is listed for this step.
4) S-Adenosylmethioninamine + Putrescine => Spermidine. Reaction R01920. No gene is listed for this step.

Further reactions
  N4-Acetylaminobutanal => 4-Acetamidobutanoate. N4-Acetylaminobutanal + NAD+ + H2O <=> 4-Acetamidobutanoate + NADH + H+ (R05050, EC 1.2.1.3). Catalysed by aldehyde dehydrogenase (NAD+): M0M57_00905.
  L-Glutamate 5-semialdehyde => L-Glutamate. L-Glutamate 5-semialdehyde + NADP+ + H2O <=> L-Glutamate + NADPH + H+ (R13148, EC 1.2.1.88). Catalysed by 1-pyrroline-5-carboxylate dehydrogenase: pruA (M0M57_04080).
  4-Aminobutyraldehyde => 4-Aminobutanoate. 4-Aminobutyraldehyde + NADP+ + H2O <=> 4-Aminobutanoate + NADPH + H+ (R01986, EC 1.2.1.3). Catalysed by aldehyde dehydrogenase (NAD+): M0M57_00905.
  4-Aminobutyraldehyde => 4-Aminobutanoate. 4-Aminobutyraldehyde + NAD+ + H2O <=> 4-Aminobutanoate + NADH + H+ (R02549, EC 1.2.1.3). Catalysed by aldehyde dehydrogenase (NAD+): M0M57_00905.
  Putrescine => N-Acetylputrescine. Acetyl-CoA + Putrescine <=> CoA + N-Acetylputrescine (R01154, EC 2.3.1.57). Catalysed by diamine N-acetyltransferase: M0M57_00070.
  L-Glutamate 5-semialdehyde => L-Glutamate. L-Glutamate 5-semialdehyde + NAD+ + H2O <=> L-Glutamate + NADH + H+ (R00245, EC 1.2.1.88). Catalysed by 1-pyrroline-5-carboxylate dehydrogenase: pruA.
  (S)-1-Pyrroline-5-carboxylate => L-Glutamate. (S)-1-Pyrroline-5-carboxylate + NAD+ + 2 H2O <=> L-Glutamate + NADH + H+ (R00707, EC 1.2.1.88). Catalysed by 1-pyrroline-5-carboxylate dehydrogenase: pruA.
  L-1-Pyrroline-3-hydroxy-5-carboxylate => Hydroxyproline. Hydroxyproline + NAD+ <=> L-1-Pyrroline-3-hydroxy-5-carboxylate + NADH + H+ (R03291, EC 1.5.1.2). Catalysed by pyrroline-5-carboxylate reductase: proC.
  L-1-Pyrroline-3-hydroxy-5-carboxylate => Hydroxyproline. Hydroxyproline + NADP+ <=> L-1-Pyrroline-3-hydroxy-5-carboxylate + NADPH + H+ (R03293, EC 1.5.1.2). Catalysed by pyrroline-5-carboxylate reductase: proC.
  L-4-Hydroxyglutamate semialdehyde => L-erythro-4-Hydroxyglutamate. L-erythro-4-Hydroxyglutamate + NADH + H+ <=> L-4-Hydroxyglutamate semialdehyde + NAD+ + H2O (R05051, EC 1.2.1.88). Catalysed by 1-pyrroline-5-carboxylate dehydrogenase: pruA.
  L-erythro-4-Hydroxyglutamate => (4R)-4-Hydroxy-2-oxoglutarate. L-erythro-4-Hydroxyglutamate + 2-Oxoglutarate <=> (4R)-4-Hydroxy-2-oxoglutarate + L-Glutamate (R05052, EC 2.6.1.1). Catalysed by aspartate aminotransferase: M0M57_04105, M0M57_13155.
  L-1-Pyrroline-3-hydroxy-5-carboxylate => L-erythro-4-Hydroxyglutamate. L-1-Pyrroline-3-hydroxy-5-carboxylate + NAD+ + 2 H2O <=> L-erythro-4-Hydroxyglutamate + NADH + H+ (R04444, EC 1.2.1.88). Catalysed by 1-pyrroline-5-carboxylate dehydrogenase: pruA.
  L-1-Pyrroline-3-hydroxy-5-carboxylate => L-erythro-4-Hydroxyglutamate. L-1-Pyrroline-3-hydroxy-5-carboxylate + NADP+ + 2 H2O <=> L-erythro-4-Hydroxyglutamate + NADPH + H+ (R04445, EC 1.2.1.88). Catalysed by 1-pyrroline-5-carboxylate dehydrogenase: pruA.

Modules complete in this genome
  Proline degradation, proline => glutamate (M00970)
  Proline metabolism (M00972)
